Reactions without an EC number in the metabolic network bigg_iCHOv1 of Cricetulus griseus (Chinese hamster) (Cricetulus barabensis griseus) (part 3 of 10)

- Binding of psyllium with glycocholate in the intestinal lumen, reducing serum cholsterol levels. (PSYGCHe): glycocholate + Psyllium => Psillium-glycocholic acid complex [extracellular region]
- Binding of psyllium with taurocholate in the intestinal lumen, reducing serum cholsterol levels. (PSYTCHe): taurocholate + Psyllium => Psyllium-taurocholic acid complex [extracellular region]
- Binding of psyllium with taurodeoxycholate in the intestinal lumen, reducing serum cholsterol levels. (PSYTDECHe): taurodeoxycholate + Psyllium => Psyllium-taurodeoxycholic acid complex [extracellular region]
- Carnitine fatty-acyl transferase (PTDCACRNCPT1): (R)-carnitine + pentadecanoyl-CoA <=> CoA + Pendtadenoyl carnitine [cytoplasm]. Genes: Cpt1a or Cpt1c or Cpt1b
- Pentadecanoate transport into the mitochondria (PTDCACRNCPT2): CoA + Pendtadenoyl carnitine => (R)-carnitine + pentadecanoyl-CoA [mitochondrion]. Genes: Cpt2
- Prostaglandin F2alpha synthase (PTGFS): [thioredoxin]-disulfide + prostaglandin H2 => prostaglandin F2alpha + Thioredoxin [cytoplasm]. Genes: Prxl2b
- Previtamin D3 formation (PVD3): previtamin D3 <=> 7-dehydrocholesterol [cytoplasm]
- PpGpp phosphohydrolase (PpGppP): GDP + diphosphate <=> Guanosine 3,5-bis(diphosphate) + H2O [cytoplasm]. Genes: Hddc3
- Retinal dehydrogenase (NADPH) (RADH2): all-trans-retinal + NADP(+) + H2O <=> all-trans-retinoate + NADPH + 2 H(+) [cytoplasm]. Genes: LOC100761706
- Retinal Dehydrogenase (RE1903R): NADH + 2 H(+) + 13-cis-retinoate <=> 13-cis-retinal + NAD(+) + H2O [endoplasmic reticulum]
- Retinal dehydrogenase (RADH3): NADH + 2 H(+) + 13-cis-retinoate <=> 13-cis-retinal + NAD(+) + H2O [cytoplasm]
- Retinal dehydrogenase (NADPH) (RADH4): 13-cis-retinal + NADP(+) + H2O <=> NADPH + 2 H(+) + 13-cis-retinoate [cytoplasm]
- RE2651 (RE2651R): all-trans-retinal <=> 9-cis-retinal [endoplasmic reticulum]
- Retinal isomerase (9-cis) (RAI2): all-trans-retinal <=> 9-cis-retinal [cytoplasm]
- RE2659 (RE2659R): all-trans-retinoate <=> 13-cis-retinoate [endoplasmic reticulum]
- 13-cis-retinoic acid isomerase (RAI3): all-trans-retinoate <=> 13-cis-retinoate [cytoplasm]
- 13-cis-4-oxo-retinoic acid isomerase (RAI4): 4-Oxoisotretinoin <=> H(+) + all-trans-4-oxoretinoate [cytoplasm]
- DTMP Kinase (RE0452M): dTDP + dADP <=> dTMP + dATP [mitochondrion]
- RE0452 (RE0452N): dTDP + dADP <=> dTMP + dATP [nucleus]
- Nucleoside-Diphosphate Kinase (RE0453C): dTDP + dATP <=> dTTP + dADP [cytoplasm]
- Nucleoside-Diphosphate Kinase (RE0453M): dTDP + dATP <=> dTTP + dADP [mitochondrion]. Genes: Nme4
- Nucleoside-Diphosphate Kinase (RE0453N): dTDP + dATP <=> dTTP + dADP [nucleus]. Genes: LOC100765627 or LOC100765914
- RE0512 (RE0512C): NADH + 3-oxo-(9Z,12Z)-octadecadienoyl-CoA + H(+) <=> NAD(+) + (3S)-3-hydroxylinoleoyl-CoA [cytoplasm]
- RE0567 (RE0567C): 3-hydroxyicosanoyl-CoA <=> (2E)-eicosenoyl-CoA + H2O [cytoplasm]
- RE0688 (RE0688X): spermine + O2 + H2O => spermine monoaldehyde + NH4(+) + H2O2 [peroxisome]
- RE0688 (RE0688E): spermine + O2 + H2O => spermine monoaldehyde + NH4(+) + H2O2 [extracellular region]. Genes: LOC100771382
- RE0688 (RE0688C): spermine + O2 + H2O => spermine monoaldehyde + NH4(+) + H2O2 [cytoplasm]. Genes: Aoc3
- RE0689 (RE0689X): spermidine + O2 + H2O => N-(3-aminopropyl)-4-aminobutanal + NH4(+) + H2O2 [peroxisome]
- RE0689 (RE0689E): spermidine + O2 + H2O => N-(3-aminopropyl)-4-aminobutanal + NH4(+) + H2O2 [extracellular region]. Genes: LOC100771382
- RE0689 (RE0689C): spermidine + O2 + H2O => N-(3-aminopropyl)-4-aminobutanal + NH4(+) + H2O2 [cytoplasm]. Genes: Aoc3
- RE0690 (RE0690X): N-(3-aminopropyl)-4-aminobutanal + O2 + H2O => Spermidine dialdehyde + NH4(+) + H2O2 [peroxisome]
- RE0690 (RE0690E): N-(3-aminopropyl)-4-aminobutanal + O2 + H2O => Spermidine dialdehyde + NH4(+) + H2O2 [extracellular region]. Genes: LOC100771382
- RE0690 (RE0690C): N-(3-aminopropyl)-4-aminobutanal + O2 + H2O => Spermidine dialdehyde + NH4(+) + H2O2 [cytoplasm]. Genes: Aoc3
- RE0827 (RE0827X): spermine monoaldehyde + O2 + H2O => NH4(+) + H2O2 + spermine dialdehyde [peroxisome]
- RE0827 (RE0827E): spermine monoaldehyde + O2 + H2O => NH4(+) + H2O2 + spermine dialdehyde [extracellular region]. Genes: LOC100771382
- RE0827 (RE0827C): spermine monoaldehyde + O2 + H2O => NH4(+) + H2O2 + spermine dialdehyde [cytoplasm]. Genes: Aoc3
- RE0828 (RE0828X): spermidine + O2 + H2O => N-(4-aminobutyl)-3-aminopropanal + NH4(+) + H2O2 [peroxisome]
- RE0828 (RE0828E): spermidine + O2 + H2O => N-(4-aminobutyl)-3-aminopropanal + NH4(+) + H2O2 [extracellular region]. Genes: LOC100771382
- RE0828 (RE0828C): spermidine + O2 + H2O => N-(4-aminobutyl)-3-aminopropanal + NH4(+) + H2O2 [cytoplasm]. Genes: Aoc3
- RE0875 (RE0875C): fructosylglycine + ATP => ADP + Fructoseglycine ketone 3-phosphate + H(+) [cytoplasm]
- Steryl-Sulfatase (RE0908C): 3,3'-diiodo-L-thyronine + H(+) + sulfate <=> 3,3'-diiodo-L-thyronine sulfate + H2O [cytoplasm]
- RE0912 (RE0912C): 3'-phosphoadenylyl sulfate + 3,3'-diiodo-L-thyronine => adenosine 3',5'-bisphosphate + H(+) + 3,3'-diiodo-L-thyronine sulfate [cytoplasm]. Genes: Sult4a1
- Alpha-Amylase (RE0915C): beta-D-fructose + alpha-maltotriose <=> alpha-maltotetraose + H2O [cytoplasm]
- Steryl-Sulfatase (RE0918C): 3'-monoiodo-L-thyronine + 2 H(+) + sulfate <=> (2R)-2-amino-3-{4-[3-iodo-4-(sulfooxy)phenoxy]phenyl}propanoic acid + H2O [cytoplasm]
- RE0919 (RE0919R): UDP-alpha-D-glucuronate + 3',5'-diiodo-L-thyronine => (2S,3R,4S,5S,6S)-6-(4-{4-[(2R)-2-amino-2-carboxyethyl]phenoxy}-2,6-diiodophenoxy)-3,4,5-trihydroxyoxane-2-carboxylic acid + UDP [endoplasmic reticulum]. Genes: LOC100750340 or LOC100751325 or LOC100751798 or LOC100763430 or 103163585 or LOC100755423
- RE0920 (RE0920R): UDP-alpha-D-glucuronate + L-thyroxine => UDP + 3,5,3',5'-tetraiodo-L-thyronine-beta-D-glucuronoside + H(+) [endoplasmic reticulum]. Genes: LOC100750340 or LOC100751325 or LOC100751798 or LOC100763430 or 103163585 or LOC100755423
- RE0921 (RE0921R): UDP-alpha-D-glucuronate + 3,3',5'-triiodo-L-thyronine => UDP + 3,3',5'-triiodo-L-thyronine-beta-D-glucuronoside + H(+) [endoplasmic reticulum]. Genes: LOC100750340 or LOC100751325 or LOC100751798 or LOC100763430 or 103163585 or LOC100755423
- RE0922 (RE0922R): 3,3',5-triiodo-L-thyronine + UDP-alpha-D-glucuronate => UDP + 3,5,3'-triiodo-L-thyronine-beta-D-glucuronoside + H(+) [endoplasmic reticulum]. Genes: LOC100750340 or LOC100751325 or LOC100751798 or LOC100763430 or 103163585 or LOC100755423
- RE0923 (RE0923R): UDP-alpha-D-glucuronate + 3,3'-diiodo-L-thyronine => UDP + 3,3'-diiodo-L-thyronine-beta-D-glucuronoside + H(+) [endoplasmic reticulum]. Genes: LOC100750340 or LOC100751325 or LOC100751798 or LOC100763430 or 103163585 or LOC100755423
- RE0924 (RE0924R): UDP-alpha-D-glucuronate + 3,3',5,5'-tetraiodothyroacetic acid => UDP + 3,5,3',5'-tetraiodothyroacetate-beta-D-glucuronoside + 2 H(+) [endoplasmic reticulum]. Genes: LOC100750340 or LOC100751325 or LOC100751798 or LOC100763430 or 103163585 or LOC100755423
- RE0925 (RE0925R): UDP-alpha-D-glucuronate + 3,3',5'-triiodothyroacetate => UDP + 3,3',5'-triiodothyroacetate-beta-D-glucuronoside + H(+) [endoplasmic reticulum]. Genes: LOC100750340 or LOC100751325 or LOC100751798 or LOC100763430 or 103163585 or LOC100755423
- RE0926 (RE0926C): alpha-maltopentaose + H2O <=> beta-D-fructose + alpha-maltotetraose [cytoplasm]
- RE0927 (RE0927R): UDP-alpha-D-glucuronate + tiratricol => UDP + 3,5,3'-triiodothyroacetate-beta-D-glucuronoside + 2 H(+) [endoplasmic reticulum]. Genes: LOC100750340 or LOC100751325 or LOC100751798 or LOC100763430 or 103163585 or LOC100755423
- RE0928 (RE0928R): UDP-alpha-D-glucuronate + 3',5'-diiodothyroacetate => UDP + 3',5'-diiodothyroacetate-beta-D-glucuronoside + H(+) [endoplasmic reticulum]. Genes: LOC100750340 or LOC100751325 or LOC100751798 or LOC100763430 or 103163585 or LOC100755423
- RE0935 (RE0935C): alpha-maltopentaose + beta-D-fructose <=> alpha-maltohexaose + H2O [cytoplasm]
- RE0936 (RE0936E): L-isoleucine + beta-Casomorphin (1-6) <=> Casomorphin + H2O [extracellular region]
- RE0936 (RE0936C): L-isoleucine + beta-Casomorphin (1-6) <=> Casomorphin + H2O [cytoplasm]
- RE0937 (RE0937E): Neocasomorphin + H2O <=> L-isoleucine + Neocasomorphin (1-5) [extracellular region]
- RE0937 (RE0937C): Neocasomorphin + H2O <=> L-isoleucine + Neocasomorphin (1-5) [cytoplasm]
- RE0938 (RE0938E): Apelin-13 + H2O <=> Apelin (1-12) + L-phenylalanine [extracellular region]
- RE0938 (RE0938C): Apelin-13 + H2O <=> Apelin (1-12) + L-phenylalanine [cytoplasm]
- RE0944 (RE0944C): alpha-maltoheptaose + H2O <=> alpha-maltohexaose + beta-D-fructose [cytoplasm]
- Alpha-Amylase (RE0958C): Maltodecaose + H2O <=> Maltononaose + beta-D-fructose [cytoplasm]
- Alpha-Amylase (RE0958E): Maltodecaose + H2O <=> Maltononaose + D-glucose [extracellular region]. Genes: LOC100766318 or LOC100767001
- RE1062 (RE1062C): Neurotensin + H2O <=> Neurotensin 1-10 + (2R)-2-{[(2S)-2-{[(2R)-2-amino-1-hydroxy-3-(4-hydroxyphenyl)propylidene]amino}-1-hydroxy-3-methylpentylidene]amino}-4-methylpentanoic acid [cytoplasm]
- RE1062 (RE1062M): Neurotensin + H2O <=> Neurotensin 1-10 + (2R)-2-{[(2S)-2-{[(2R)-2-amino-1-hydroxy-3-(4-hydroxyphenyl)propylidene]amino}-1-hydroxy-3-methylpentylidene]amino}-4-methylpentanoic acid [mitochondrion]. Genes: Nln
- RE1063 (RE1063C): Dynorphin A (1-5) + 2 H(+) + Dynorphin A (6-8) <=> Dynorphin A 1-8 + H2O [cytoplasm]
- RE1064 (RE1064C): D-Arginyl-L-arginyl-D-glutaminyl-L-phenylalanine + Dynorphin A (1-5) + 3 H(+) + Dynorphin B (10-13) <=> Dynorphin B + 2 H2O [cytoplasm]
- RE1236 (RE1236C): acetyl-CoA + N(1)-acetylspermidine <=> CoA + 2 H(+) + N-{3-[(4-acetamidobutyl)amino]propyl}acetamide [cytoplasm]
- RE1240 (RE1240C): acetyl-CoA + N(1)-acetylspermine <=> CoA + H(+) + N(1),N(12)-diacetylspermine [cytoplasm]
- RE1308 (RE1308C): NADPH + calcidiol + H(+) + O2 => NADP(+) + 23S,25-dihydroxyvitamin D3 + H2O [cytoplasm]
- RE1308 (RE1308M): NADPH + calcidiol + H(+) + O2 => NADP(+) + 23S,25-dihydroxyvitamin D3 + H2O [mitochondrion]. Genes: LOC100751280 and Fdx1 and Fdxr
- RE1309 (RE1309C): NADH + H(+) + 23S,25-dihydroxyvitamin D3 + O2 => (23S)-23,25,26-trihydroxycalciol + NAD(+) + H2O [cytoplasm]
- RE1309 (RE1309M): secalciferol + NADH + H(+) + O2 => (23S)-23,25,26-trihydroxycalciol + NAD(+) + H2O [mitochondrion]. Genes: LOC100751280 and Fdx1 and Fdxr
- RE1310 (RE1310C): (23S)-23,25,26-trihydroxycalciol + O2 => 25-hydroxyvitamin D3-26,23-lactol + H2O2 [cytoplasm]
- RE1310 (RE1310M): (23S)-23,25,26-trihydroxycalciol + O2 => 25-hydroxyvitamin D3-26,23-lactol + H2O2 [mitochondrion]. Genes: LOC100751280 and Fdx1 and Fdxr
- RE1311 (RE1311C): 25-hydroxyvitamin D3-26,23-lactol + O2 => 25-hydroxyvitamin D3-26,23-lactone + H2O2 [cytoplasm]
- RE1311 (RE1311M): 25-hydroxyvitamin D3-26,23-lactol + O2 => 25-hydroxyvitamin D3-26,23-lactone + H2O2 [mitochondrion]. Genes: LOC100751280 and Fdx1 and Fdxr
- RE1317 (RE1317C): NADH + L Sorbose <=> L-iditol + NAD(+) [cytoplasm]
- RE1448 (RE1448R): 1-phosphatidyl-1D-myo-inositol 5-phosphate(3-) + H2O => 1-phosphatidyl-1D-myo-inositol(1-) + phosphate [endoplasmic reticulum]
- RE1448 (RE1448N): 1-phosphatidyl-1D-myo-inositol 5-phosphate(3-) + H2O => 1-phosphatidyl-1D-myo-inositol(1-) + phosphate [nucleus]
- RE1473 (RE1473C): L-alanine + glutathione <=> L-cysteinylglycine + Gama-L-glutamyl-L-alanine [cytoplasm]
- RE1508 (RE1508C): alpha-D-mannose 1-phosphate + ATP => ADP + H(+) + alpha-D-mannose 1,6-bisphosphate [cytoplasm]
- RE1525 (RE1525C): NADH + 3-oxo-cis,cis-7,10-hexadecadienoyl-CoA + H(+) <=> NAD(+) + (3S)-3-hydroxy-cis,cis-palmito-7,10-dienoyl-CoA [cytoplasm]
- RE1526 (RE1526C): NADH + 3-oxo-cis,cis-5,8-tetradecadienoyl-CoA + H(+) <=> NAD(+) + 3(S)-hydroxy-5Z,8Z-tetradecadienoyl-CoA [cytoplasm]
- RE1527 (RE1527C): NADH + 3-oxolaur-6-cis-enoyl-CoA + H(+) <=> NAD(+) + (3S)-3-hydroxydodec-cis-6-enoyl-CoA [cytoplasm]
- Thymidine Kinase (RE1530C): H(+) + dUMP + dGDP <=> dGTP + 2'-deoxyuridine [cytoplasm]
- Thymidine Kinase (RE1530M): dGTP + 2'-deoxyuridine => H(+) + dUMP + dGDP [mitochondrion]. Genes: Tk2
- RE1582 (RE1582R): estrone + NADPH + H(+) + O2 => NADP(+) + 4-hydroxyestrone + H2O [endoplasmic reticulum]. Genes: (Por and LOC100755851) or (Por and LOC100759241) or (Por and LOC100751269) or (Por and LOC100766524)
- RE1582 (RE1582L): estrone + NADPH + H(+) + O2 => NADP(+) + 4-hydroxyestrone + H2O [lysosome]
- RE1582 (RE1582C): estrone + NADPH + H(+) + O2 => NADP(+) + 4-hydroxyestrone + H2O [cytoplasm]
- RE1629 (RE1629C): S-adenosyl-L-homocysteine + H(+) + 4-methoxyestrone <=> S-adenosyl-L-methionine + 4-hydroxyestrone [cytoplasm]
- RE1631 (RE1631C): S-adenosyl-L-homocysteine + 2-Hydroxy-3-methoxyestrone + H(+) <=> S-adenosyl-L-methionine + 2-hydroxyestrone [cytoplasm]
- RE1635 (RE1635R): 17beta-Estradiol-2,3-quinone + glutathione <=> 2-hydroxy-17beta-estradiol-4-S-glutathione [endoplasmic reticulum]. Genes: Mgst1 or Mgst2 or Mgst3
- RE1635 (RE1635X): 17beta-Estradiol-2,3-quinone + glutathione <=> 2-hydroxy-17beta-estradiol-4-S-glutathione [peroxisome]. Genes: LOC100750691 or Mgst1
- RE1635 (RE1635C): 17beta-Estradiol-2,3-quinone + glutathione <=> 2-hydroxy-17beta-estradiol-4-S-glutathione [cytoplasm]
- RE1635 (RE1635M): 17beta-Estradiol-2,3-quinone + glutathione <=> 2-hydroxy-17beta-estradiol-4-S-glutathione [mitochondrion]. Genes: LOC100750691 or Gstz1 or Mgst1
- RE1651 (RE1651C): NADP(+) + 2 Aminochrome o-semiquinone <=> NADPH + H(+) + 2 5,6-dihydroxyindole [cytoplasm]
- RE1653 (RE1653C): NADP(+) + H(+) + 2 Dopachrome o-semiquinone <=> 2 L-dopachrome + NADPH [cytoplasm]
- RE1699 (RE1699C): Estrone-2,3-semiquinone + 3 O2 + 2 H2O => 4 superoxide + Estrone-2,3-quinone [cytoplasm]
- RE1700 (RE1700C): Estrone-3,4-semiquinone + 3 O2 + 2 H2O => 4 superoxide + estra-1,5(10)-diene-3,4,17-trione [cytoplasm]
- RE1701 (RE1701C): 17beta-estradiol-2,3-semiquinone + 3 O2 + 2 H2O => 4 superoxide + 17beta-Estradiol-2,3-quinone [cytoplasm]
- RE1702 (RE1702C): 17beta-estradiol-3,4-semiquinone + 3 O2 + 2 H2O => 4 superoxide + 17beta-Estradiol-3,4-quinone [cytoplasm]
- 4A-Hydroxytetrahydrobiopterin Dehydratase (RE1709C): (4aS,6R)-4a-hydroxy-L-erythro-5,6,7,8-tetrahydrobiopterin <=> O2'-4a-cyclic-tetrahydrobiopterin + H2O [cytoplasm]. Genes: s0001
- 4A-Hydroxytetrahydrobiopterin Dehydratase (RE1709N): (4aS,6R)-4a-hydroxy-L-erythro-5,6,7,8-tetrahydrobiopterin <=> O2'-4a-cyclic-tetrahydrobiopterin + H2O [nucleus]. Genes: s0001
- Alcohol Dehydrogenase (RE1711C): (5-hydroxyindol-3-yl)acetaldehyde + NADPH + H(+) <=> NADP(+) + 5-Hydroxytryptophol [cytoplasm]
- Steroid Delta-Isomerase (RE1796M): NADH + H(+) + 7alpha-hydroxycholest-4-en-3-one <=> 20-hydroxycholesterol + NAD(+) [mitochondrion]. Genes: LOC100770922 or 103163008
- RE1804 (RE1804C): NADH + (25R)-3alpha,7alpha-dihydroxy-5beta-cholestan-26-al + H(+) <=> NAD(+) + 5beta-cholestane-3alpha,7alpha,27-triol [cytoplasm]
- RE1806 (RE1806R): 5beta-cholestane-3alpha,7alpha,12alpha-triol + NADPH + H(+) + O2 => NADP(+) + 5beta-cholestane-3alpha,7alpha,12alpha,25-tetrol + H2O [endoplasmic reticulum]. Genes: Por and LOC100766524
- RE1806 (RE1806C): 5beta-cholestane-3alpha,7alpha,12alpha-triol + NADPH + H(+) + O2 => NADP(+) + 5beta-cholestane-3alpha,7alpha,12alpha,25-tetrol + H2O [cytoplasm]
- RE1807 (RE1807C): 3alpha,7alpha-dihydroxy-5beta-cholestan-26-oic acid + NADPH + H(+) <=> (25R)-3alpha,7alpha-dihydroxy-5beta-cholestan-26-al + NADP(+) + H2O [cytoplasm]
- RE1807 (RE1807M): 3alpha,7alpha-dihydroxy-5beta-cholestan-26-oic acid + NADPH + H(+) <=> (25R)-3alpha,7alpha-dihydroxy-5beta-cholestan-26-al + NADP(+) + H2O [mitochondrion]. Genes: LOC100751584 and Fdx1 and Fdxr
- RE1808 (RE1808R/RE1811R): NADPH + H(+) + 5beta-cholestane-3alpha,7alpha,12alpha,25-tetrol + O2 => Cholestane-3,7,12,24,25-pentol + NADP(+) + H2O [endoplasmic reticulum]. Genes: Por and LOC100766524
- RE1811 (RE1811C): NADPH + H(+) + 5beta-cholestane-3alpha,7alpha,12alpha,25-tetrol + O2 => Cholestane-3,7,12,24,25-pentol + NADP(+) + H2O [cytoplasm]
- RE1809 (RE1809R): NADPH + H(+) + 5beta-cholestane-3alpha,7alpha,12alpha,25-tetrol + O2 => 5beta-Cholestane-3alpha,7alpha,12alpha,23,25-pentol + NADP(+) + H2O [endoplasmic reticulum]. Genes: Por and LOC100766524
- RE1809 (RE1809C): NADPH + H(+) + 5beta-cholestane-3alpha,7alpha,12alpha,25-tetrol + O2 => 5beta-Cholestane-3alpha,7alpha,12alpha,23,25-pentol + NADP(+) + H2O [cytoplasm]
- 3Alpha-Hydroxysteroid 3-Dehydrogenase (Si-Specific) (RE1810M): 5beta-cholestane-3alpha,7alpha-diol + 2 NADP(+) <=> 2 NADPH + 2 H(+) + 7alpha-hydroxycholest-4-en-3-one [mitochondrion]
- RE1812 (RE1812R): NADPH + H(+) + 5beta-cholestane-3alpha,7alpha,12alpha,25-tetrol + O2 => 5b-Cholestane-3a,7a,12a,25,26-pentol + NADP(+) + H2O [endoplasmic reticulum]. Genes: Por and LOC100766524
- RE1812 (RE1812C): NADPH + H(+) + 5beta-cholestane-3alpha,7alpha,12alpha,25-tetrol + O2 => 5b-Cholestane-3a,7a,12a,25,26-pentol + NADP(+) + H2O [cytoplasm]
- RE1815 (RE1815R): 2-hydroxyestrone-1-S-glutathione <=> glutathione + Estrone-2,3-quinone [endoplasmic reticulum]. Genes: Mgst1 or Mgst2 or Mgst3
- RE1815 (RE1815X): 2-hydroxyestrone-1-S-glutathione <=> glutathione + Estrone-2,3-quinone [peroxisome]. Genes: LOC100750691 or Mgst1
- RE1815 (RE1815C): 2-hydroxyestrone-1-S-glutathione <=> glutathione + Estrone-2,3-quinone [cytoplasm]
- RE1815 (RE1815M): 2-hydroxyestrone-1-S-glutathione <=> glutathione + Estrone-2,3-quinone [mitochondrion]. Genes: LOC100750691 or Gstz1 or Mgst1
- RE1816 (RE1816R): 17beta-Estradiol-3,4-quinone + H(+) + glutathione <=> 4-Hydroxy-17beta-estradiol-2-S-glutathione [endoplasmic reticulum]. Genes: Mgst1 or Mgst2 or Mgst3
- RE1816 (RE1816X): 17beta-Estradiol-3,4-quinone + H(+) + glutathione <=> 4-Hydroxy-17beta-estradiol-2-S-glutathione [peroxisome]. Genes: LOC100750691 or Mgst1
- RE1816 (RE1816C): 17beta-Estradiol-3,4-quinone + H(+) + glutathione <=> 4-Hydroxy-17beta-estradiol-2-S-glutathione [cytoplasm]
- RE1816 (RE1816M): 17beta-Estradiol-3,4-quinone + H(+) + glutathione <=> 4-Hydroxy-17beta-estradiol-2-S-glutathione [mitochondrion]. Genes: LOC100750691 or Gstz1 or Mgst1
- RE1817 (RE1817R): 4-hydroxyestrone-2-S-glutathione <=> glutathione + estra-1,5(10)-diene-3,4,17-trione [endoplasmic reticulum]. Genes: Mgst1 or Mgst2 or Mgst3
- RE1817 (RE1817X): 4-hydroxyestrone-2-S-glutathione <=> glutathione + estra-1,5(10)-diene-3,4,17-trione [peroxisome]. Genes: LOC100750691 or Mgst1
- RE1817 (RE1817C): 4-hydroxyestrone-2-S-glutathione <=> glutathione + estra-1,5(10)-diene-3,4,17-trione [cytoplasm]
- RE1817 (RE1817M): 4-hydroxyestrone-2-S-glutathione <=> glutathione + estra-1,5(10)-diene-3,4,17-trione [mitochondrion]. Genes: LOC100750691 or Gstz1 or Mgst1
- RE1818 (RE1818R): glutathione + 12-oxo-leukotriene B4 <=> 12-oxo-c-LTB3 [endoplasmic reticulum]. Genes: Mgst1 or Mgst2 or Mgst3
- RE1818 (RE1818X): glutathione + 12-oxo-leukotriene B4 <=> 12-oxo-c-LTB3 [peroxisome]. Genes: LOC100750691 or Mgst1
- RE1818 (RE1818C): glutathione + 12-oxo-leukotriene B4 <=> 12-oxo-c-LTB3 [cytoplasm]
- RE1818 (RE1818M): glutathione + 12-oxo-leukotriene B4 <=> 12-oxo-c-LTB3 [mitochondrion]. Genes: LOC100750691 or Gstz1 or Mgst1
- RE1819 (RE1819X): NADP(+) + 11,12-dihydro-(12R)-hydroxyleukotriene C4(2-) <=> NADPH + H(+) + 12-oxo-c-LTB3 [peroxisome]
- RE1819 (RE1819C): NADP(+) + 11,12-dihydro-(12R)-hydroxyleukotriene C4(2-) <=> NADPH + H(+) + 12-oxo-c-LTB3 [cytoplasm]. Genes: Chcr1 or Chcr2 or LOC100752270 or 103163344
- RE1819 (RE1819M): NADP(+) + 11,12-dihydro-(12R)-hydroxyleukotriene C4(2-) <=> NADPH + H(+) + 12-oxo-c-LTB3 [mitochondrion]
- RE1826 (RE1826C): 5beta-cholestane-3alpha,7alpha-diol + NADPH + H(+) + O2 => NADP(+) + 5beta-cholestane-3alpha,7alpha,27-triol + H2O [cytoplasm]
- RE1827 (RE1827C): 26-hydroxycholesterol + NADP(+) <=> NADPH + H(+) + 3beta-hydroxy-5-cholestenal [cytoplasm]
- RE1827 (RE1827M): 26-hydroxycholesterol + NADP(+) <=> NADPH + H(+) + 3beta-hydroxy-5-cholestenal [mitochondrion]. Genes: LOC100751584 and Fdx1 and Fdxr
- RE1829 (RE1829C): NADP(+) + 3beta,7alpha-Dihydroxy-5-cholestenoate <=> NADPH + 7alpha-hydroxy-3-oxo-4-cholestenoic acid anion + 2 H(+) [cytoplasm]
- RE1829 (RE1829M): NADP(+) + 3beta,7alpha-Dihydroxy-5-cholestenoate <=> NADPH + 7alpha-hydroxy-3-oxo-4-cholestenoic acid anion + 2 H(+) [mitochondrion]
- RE1830 (RE1830C): NADP(+) + 3beta-hydroxy-5-cholestenal + H2O <=> NADPH + 2 H(+) + (3beta)-hydroxy-cholest-5-en-26-oate [cytoplasm]
- RE1830 (RE1830M): NADP(+) + 3beta-hydroxy-5-cholestenal + H2O <=> NADPH + 2 H(+) + (3beta)-hydroxy-cholest-5-en-26-oate [mitochondrion]. Genes: LOC100751584 and Fdx1 and Fdxr
- Propionyl Coenzyme A C2-Trimethyltridecanoyltransferase (RE1836C): propanoyl-CoA + chenodeoxycholoyl-CoA + H2O <=> CoA + (25R)-3alpha,7alpha-dihydroxy-5beta-cholestan-26-oyl-CoA + O2 [cytoplasm]
- RE1846 (RE1846X): deoxycholoyl-CoA + taurine <=> CoA + taurodeoxycholate + H(+) [peroxisome]. Genes: Baat
- Bile Acid-CoA:Amino Acid N-Acyltransferase (RE1846C): deoxycholoyl-CoA + taurine <=> CoA + taurodeoxycholate + H(+) [cytoplasm]. Genes: Baat
- Deoxyhypusine Synthase (RE1898C): 1-pyrroline + propane-1,3-diamine <=> dehydrospermidine [cytoplasm]
- RE1899 (RE1899C): spermidine + L-lysine <=> 2 H(+) + propane-1,3-diamine + deoxyhypusine [cytoplasm]
- RE1904 (RE1904R): 13-cis-retinal + NADPH + H(+) + O2 => NADP(+) + 4-OH-13-cis-retinal + H2O [endoplasmic reticulum]. Genes: LOC100755549
- RE1904 (RE1904C): 13-cis-retinal + NADPH + H(+) + O2 => NADP(+) + 4-OH-13-cis-retinal + H2O [cytoplasm]
- RE1905 (RE1905C): 11-cis-retinal + NADPH + H(+) + O2 => NADP(+) + 4-OH-9-cis-retinal + H2O [cytoplasm]
- RE1905 (RE1905R): 9-cis-retinal + NADPH + H(+) + O2 => NADP(+) + 4-OH-9-cis-retinal + H2O [endoplasmic reticulum]. Genes: LOC100755851
- RE1906 (RE1906C): 9-cis-retinal + NADPH + H(+) + O2 => NADP(+) + 4-OH-Retinal + H2O [cytoplasm]
- RE1906 (RE1906R): all-trans-retinal + NADPH + H(+) + O2 => NADP(+) + 4-OH-Retinal + H2O [endoplasmic reticulum]
- RE2658 (RE2658R): all-trans-retinoate <=> 9-cis-retinoate [endoplasmic reticulum]
- RE1907 (RE1907C/RE2658C): all-trans-retinoate <=> 9-cis-retinoate [cytoplasm]
- RE1916 (RE1916X): glutathione + L-dopaquinone <=> 5-S-glutathionyl-L-DOPA [peroxisome]
- Glutathione Transferase (RE1916C): glutathione + L-dopaquinone <=> 5-S-glutathionyl-L-DOPA [cytoplasm]. Genes: I79_024718
- RE1918 (RE1918C): (S)-salsolinol + H(+) + H2O <=> dopamine + acetaldehyde [cytoplasm]
- RE1919 (RE1919C): dopamine + pyruvate <=> Salsolinol 1-carboxylate + H2O [cytoplasm]
- RE1920 (RE1920C): S-adenosyl-L-methionine + Salsolinol 1-carboxylate => S-adenosyl-L-homocysteine + H(+) + Salsoline-1-carboxylate [cytoplasm]
- Aromatic-L-Amino-Acid Decarboxylase (RE1921C): CO2 + 1,2-Dehydrosalsolinol <=> Salsolinol 1-carboxylate [cytoplasm]
- RE1922 (RE1922C): S-adenosyl-L-methionine + (S)-salsolinol => S-adenosyl-L-homocysteine + (-)-Salsoline + H(+) [cytoplasm]
- Catechol O-Methyltransferase (RE1923C): S-adenosyl-L-methionine + (S)-salsolinol => S-adenosyl-L-homocysteine + H(+) + (S)-N-Methylsalsolinol [cytoplasm]
- RE1925 (RE1925C): H(+) + (S)-N-Methylsalsolinol + H2O <=> 3-methoxytyramine + acetaldehyde [cytoplasm]
- RE1938 (RE1938R): all-trans-retinol + NADPH + H(+) + O2 => NADP(+) + 4-hydroxyvitamin A1 + H2O [endoplasmic reticulum]
- RE1938 (RE1938C): all-trans-retinol + NADPH + H(+) + O2 => NADP(+) + 4-hydroxyvitamin A1 + H2O [cytoplasm]
- RE1941 (RE1941R): 9-cis-retinoate + 2 NADPH + 2 H(+) + 2 O2 => 2 NADP(+) + 4-oxo-9-cis-retinoate + 3 H2O [endoplasmic reticulum]
- RE1941 (RE1941C): 9-cis-retinoate + 2 NADPH + 2 H(+) + 2 O2 => 2 NADP(+) + 4-oxo-9-cis-retinoate + 3 H2O [cytoplasm]
- RE1942 (RE1942R): 2 NADPH + 3 H(+) + 13-cis-retinoate + 2 O2 => 2 NADP(+) + 4-Oxo-13-cis-retinoate + 3 H2O [endoplasmic reticulum]
- RE1942 (RE1942C): 2 NADPH + 3 H(+) + 13-cis-retinoate + 2 O2 => 2 NADP(+) + 4-Oxo-13-cis-retinoate + 3 H2O [cytoplasm]
- RE1952 (RE1952R): 5(S),6(S)-epoxy-15(R)-hydroxyeicosatetraenoate + H2O <=> 15-epi-lipoxin A4 [endoplasmic reticulum]. Genes: LOC100758590
- RE1952 (RE1952X): 5(S),6(S)-epoxy-15(R)-hydroxyeicosatetraenoate + H2O <=> 15-epi-lipoxin A4 [peroxisome]. Genes: Ephx3 or Ephx4
- RE1952 (RE1952C): 5(S),6(S)-epoxy-15(R)-hydroxyeicosatetraenoate + H2O <=> 15-epi-lipoxin A4 [cytoplasm]. Genes: Ephx3 or Ephx2 or Ephx4
- RE1954 (RE1954C): NADP(+) + 13,14-dihydro-15-oxo-lipoxin A4 <=> NADPH + H(+) + 15-oxo-lipoxin A4 [cytoplasm]
- RE1956 (RE1956R): 15-epi-lipoxin B4 <=> 5(S),6(S)-epoxy-15(R)-hydroxyeicosatetraenoate + H(+) + H2O [endoplasmic reticulum]. Genes: LOC100758590
- RE1956 (RE1956X): 15-epi-lipoxin B4 <=> 5(S),6(S)-epoxy-15(R)-hydroxyeicosatetraenoate + H(+) + H2O [peroxisome]. Genes: Ephx3 or Ephx4
- RE1956 (RE1956C): 15-epi-lipoxin B4 <=> 5(S),6(S)-epoxy-15(R)-hydroxyeicosatetraenoate + H(+) + H2O [cytoplasm]. Genes: Ephx3 or Ephx2 or Ephx4
- RE1957 (RE1957R): ATP + 1-phosphatidyl-1D-myo-inositol 3,5-bisphosphate(5-) => ADP + 1-phosphatidyl-1D-myo-inositol 3,4,5-trisphosphate(7-) [endoplasmic reticulum]
- RE1957 (RE1957G): ADP + 1-phosphatidyl-1D-myo-inositol 3,4,5-trisphosphate(7-) <=> ATP + 1-phosphatidyl-1D-myo-inositol 3,5-bisphosphate(5-) [Golgi apparatus]
- RE2031 (RE2031M): acetyl-CoA + L-alanine <=> CoA + N(alpha)-acetyl-L-alanine [mitochondrion]
- RE2032 (RE2032M): acetyl-CoA + L-asparagine <=> CoA + N-alpha-acetyl-L-asparagine [mitochondrion]
- RE2048 (RE2048R): 15(R)-Hydroxy-(5Z,8Z,11Z,13E)-eicosatetraenoate + O2 => 5(S),6(S)-epoxy-15(R)-hydroxyeicosatetraenoate + H2O [endoplasmic reticulum]
- RE2048 (RE2048N): 15(R)-Hydroxy-(5Z,8Z,11Z,13E)-eicosatetraenoate + O2 => 5(S),6(S)-epoxy-15(R)-hydroxyeicosatetraenoate + H2O [nucleus]
- RE2049 (RE2049C): nitrite + 4-hydroxyphenylacetate <=> (3-nitro-4-oxidophenyl)acetate [cytoplasm]
- RE2050 (RE2050R): 2-(5Z,8Z,11Z,14Z-eicosatetraenoyl)-glycerol + O2 => 12-hydroperoxyeicosatetraenoate glyceryl ester [endoplasmic reticulum]
- RE2050 (RE2050C): 2-(5Z,8Z,11Z,14Z-eicosatetraenoyl)-glycerol + O2 => 12-hydroperoxyeicosatetraenoate glyceryl ester [cytoplasm]
- RE2067 (RE2067C): Prostaglandin PGE2 1-glyceryl ester + H2O <=> H(+) + prostaglandin E2 + glycerol [cytoplasm]
- RE2068 (RE2068C): Prostaglandin PGE2 3-glyceryl ester + H2O <=> H(+) + prostaglandin E2 + glycerol [cytoplasm]
- RE2069 (RE2069C): prostaglandin E2 <=> prostaglandin B2 + H2O [cytoplasm]
- RE2070 (RE2070C): Prostaglandin PGE2 glyceryl ester <=> Prostaglandin PGB2 glyceryl ester + H2O [cytoplasm]
- RE2078 (RE2078M): prostaglandin E2 <=> prostaglandin A2 + H2O [mitochondrion]
- RE2080 (RE2080C): 15-deoxy-Delta(12,14)-prostaglandin J2 + H2O <=> prostaglandin J2 [cytoplasm]
- RE2081 (RE2081C): acetyl-CoA + carnosine <=> CoA + Acetylcarnosine [cytoplasm]
- Glycine N-Acyltransferase (RE2111M): 3-methylbut-2-enoyl-CoA + glycine <=> CoA + 3-methylcrotonyl glycine [mitochondrion]. Genes: LOC100774725
- RE2112 (RE2112C): cholate + NADP(+) + H2O => deoxycholate + NADPH + H(+) + O2 [cytoplasm]
- Catechol O-Methyltransferase (RE2127C): S-adenosyl-L-methionine + N-benzoylglycine => S-adenosyl-L-homocysteine + o-methylhippuric acid [cytoplasm]
- RE2129 (RE2129C): 6-Hydroxytetrahydro-beta-carboline + H(+) + H2O <=> formaldehyde + serotonin [cytoplasm]
- RE2130 (RE2130C): formaldehyde + dopamine <=> norsalsolinol + H2O [cytoplasm]
- RE2131 (RE2131C): formaldehyde + (R)-adrenaline <=> N-methyl-4,6,7-trihydroxy-1,2,3,4-tetrahydroisoquinoline + H(+) + H2O [cytoplasm]
- RE2132 (RE2132C): formaldehyde + (R)-noradrenaline <=> 4,6,7-Trihydroxy-1,2,3,4-tetrahydroisoquinoline + H(+) + H2O [cytoplasm]
- RE2138 (RE2138C): N-retinylidene-N-retinylethanolamine <=> Iso-A2E(13-cis) [cytoplasm]
- RE2139 (RE2139C): N-retinylidene-N-retinylethanolamine <=> Iso-A2E(11-cis) [cytoplasm]
- RE2140 (RE2140C): N-retinylidene-N-retinylethanolamine <=> Iso-A2E(9-cis) [cytoplasm]
- RE2141 (RE2141C): N-retinylidene-N-retinylethanolamine <=> Iso-A2E(9,13-di-cis) [cytoplasm]
- RE2146 (RE2146R): UDP-alpha-D-glucuronate + H(+) + Rac-5,6-epoxy-retinoate => rac-5,6-Epoxy-retinoyl-beta-D-glucuronide + UDP [endoplasmic reticulum]. Genes: I79_021042
- RE2149 (RE2149R): UDP-alpha-D-glucuronate + 4-hydroxy-all-trans-retinyl acetate => rac-4-Hydroxy-4-O-(beta-D-glucuronide)-all-trans-retinyl acetate + UDP [endoplasmic reticulum]. Genes: I79_021042
- RE2150 (RE2150R): UDP-alpha-D-glucuronate + 9-cis-retinoate + H(+) => UDP + 9-cis-retinoyl-beta-D-glucuronide [endoplasmic reticulum]
- RE2151 (RE2151R): UDP-alpha-D-glucuronate + 4-oxo-9-cis-retinoate + H(+) => UDP + 4-Oxo-9-cis-retinoyl-beta-glucuronide [endoplasmic reticulum]
- RE2152 (RE2152C): 2 NADH + 3 H(+) + all-trans-3,4-didehydroretinoate <=> 2 NAD(+) + all-trans-3,4-didehydroretinol + H2O [cytoplasm]
- RE2155 (RE2155R): NADH + 3alpha-hydroxy-5alpha-pregnan-20-one + H(+) + O2 => NAD(+) + 3alpha,21-dihydroxy-5alpha-pregnane-20-one + H2O [endoplasmic reticulum]. Genes: LOC100767691
- Steroid 21-Monooxygenase (RE2155C): NADH + 3alpha-hydroxy-5alpha-pregnan-20-one + H(+) + O2 => NAD(+) + 3alpha,21-dihydroxy-5alpha-pregnane-20-one + H2O [cytoplasm]
- RE2156 (RE2156M): acetyl-CoA + L,L-cystathionine <=> CoA + N-acetyl-L-cystathionine + H(+) [mitochondrion]
- RE2202 (RE2202C/RE2203C): N-retinylidene-N-retinylethanolamine <=> Iso-A2E(9'-cis) [cytoplasm]
- RE2220 (RE2220C): NADH + H(+) + 7-dehydrocholesterol + O2 => NAD(+) + 27alpha-hydroxy-7-dehydrocholesterol + H2O [cytoplasm]
- RE2221 (RE2221C): NADH + H(+) + 8-Dehydrocholesterol + O2 => NAD(+) + 27alpha-hydroxy-8-dehydrocholesterol + H2O [cytoplasm]
- RE2221 (RE2221M): NADH + H(+) + 8-Dehydrocholesterol + O2 => NAD(+) + 27alpha-hydroxy-8-dehydrocholesterol + H2O [mitochondrion]. Genes: LOC100751584
- Amino-Acid N-Acetyltransferase (RE2223M): acetyl-CoA + L-cysteine <=> CoA + H(+) + N-acetyl-L-cysteine [mitochondrion]
- RE2250 (RE2250C): 13,14-epoxy-retinol <=> 14-hydroxy-4,14-retro-retinol [cytoplasm]
- RE2251 (RE2251C): all-trans-retinol <=> Anhydrovitamin A + H2O [cytoplasm]
- RE2252 (RE2252C): NADP(+) + 9-cis-4-oxo-13,14-dihydro-retinoate <=> NADPH + 4-oxo-9-cis-retinoate + H(+) [cytoplasm]
- Chymase (RE2269E): kinetensin + 2 H2O <=> L-leucine + Kinetensin 1-7 + L-phenylalanine [extracellular region]. Genes: LOC100767563 or Cpa3
- RE2269 (RE2269C): kinetensin + 2 H2O <=> L-leucine + Kinetensin 1-7 + L-phenylalanine [cytoplasm]
- Carboxypeptidase A (RE2270E): kinetensin-(1-8) + L-leucine <=> kinetensin + H2O [extracellular region]. Genes: Cpa5 or Cpa1 or Cpa6
- RE2270 (RE2270C): kinetensin-(1-8) + L-leucine <=> kinetensin + H2O [cytoplasm]
- RE2272 (RE2272L): (2R,3R)-2-{[(2R)-2-{[(2R)-2-amino-1-hydroxy-3-(1H-indol-3-yl)propylidene]amino}-1-hydroxypropylidene]amino}-3-hydroxy-N-({[(1R)-1-{[(1S)-1-{[(1R)-1-(C-hydroxycarbonimidoyl)-3-(methylsulfanyl)propyl]-C-hydroxycarbonimidoyl}-2-phenylethyl]-C-hydroxycarbonimidoyl}-2-(1H-imidazol-5-yl)ethyl]-C-hydroxycarbonimidoyl}methyl)butanimidic acid + H(+) + Neuromedin B (1-3) <=> Neuromedin B + H2O [lysosome]. Genes: Tpp1
- RE2272 (RE2272C): (2R,3R)-2-{[(2R)-2-{[(2R)-2-amino-1-hydroxy-3-(1H-indol-3-yl)propylidene]amino}-1-hydroxypropylidene]amino}-3-hydroxy-N-({[(1R)-1-{[(1S)-1-{[(1R)-1-(C-hydroxycarbonimidoyl)-3-(methylsulfanyl)propyl]-C-hydroxycarbonimidoyl}-2-phenylethyl]-C-hydroxycarbonimidoyl}-2-(1H-imidazol-5-yl)ethyl]-C-hydroxycarbonimidoyl}methyl)butanimidic acid + H(+) + Neuromedin B (1-3) <=> Neuromedin B + H2O [cytoplasm]
- Carboxypeptidase A (RE2273E): Neuromedin N + H2O <=> L-leucine + Neuromedin N (1-4) [extracellular region]. Genes: Cpa5 or Cpa1 or Cpa6
- RE2273 (RE2273C): Neuromedin N + H2O <=> L-leucine + Neuromedin N (1-4) [cytoplasm]
- RE2296 (RE2296X): 5-S-glutathionyl-dopamine <=> glutathione + dopamine quinone [peroxisome]
- Glutathione Transferase (RE2296C): 5-S-glutathionyl-dopamine <=> glutathione + dopamine quinone [cytoplasm]. Genes: I79_024718
- RE2318 (RE2318R): 17beta-Estradiol-2,3-quinone + glutathione <=> 2-hydroxy-17beta-estradiol-1-S-glutathione [endoplasmic reticulum]. Genes: Mgst1 or Mgst2 or Mgst3
- RE2318 (RE2318X): 17beta-Estradiol-2,3-quinone + glutathione <=> 2-hydroxy-17beta-estradiol-1-S-glutathione [peroxisome]. Genes: LOC100750691 or Mgst1
- RE2318 (RE2318C): 17beta-Estradiol-2,3-quinone + glutathione <=> 2-hydroxy-17beta-estradiol-1-S-glutathione [cytoplasm]
- RE2318 (RE2318M): 17beta-Estradiol-2,3-quinone + glutathione <=> 2-hydroxy-17beta-estradiol-1-S-glutathione [mitochondrion]. Genes: LOC100750691 or Gstz1 or Mgst1
- RE2319 (RE2319R): H(+) + glutathione + Estrone-2,3-quinone <=> 2-hydroxyestrone-4-s-glutathione [endoplasmic reticulum]. Genes: Mgst1 or Mgst2 or Mgst3
- RE2319 (RE2319X): H(+) + glutathione + Estrone-2,3-quinone <=> 2-hydroxyestrone-4-s-glutathione [peroxisome]. Genes: LOC100750691 or Mgst1
- RE2319 (RE2319C): H(+) + glutathione + Estrone-2,3-quinone <=> 2-hydroxyestrone-4-s-glutathione [cytoplasm]
- RE2319 (RE2319M): H(+) + glutathione + Estrone-2,3-quinone <=> 2-hydroxyestrone-4-s-glutathione [mitochondrion]. Genes: LOC100750691 or Gstz1 or Mgst1
- RE2327 (RE2327C): ubiquinol-10 + Alpha-tocopheryl quinone <=> ubiquinone-10 + Alpha-tocopheryl hydroquinone [cytoplasm]
- RE2333 (RE2333C): NADH + 2 H(+) + N-(2-carboxyethyl)putrescine <=> NAD(+) + N-(4-aminobutyl)-3-aminopropanal + H2O [cytoplasm]
- RE2334 (RE2334C): NADH + 3 H(+) + Isoputreanine <=> NAD(+) + N-(3-aminopropyl)-4-aminobutanal + H2O [cytoplasm]
- RE2335 (RE2335C): NADH + N-(2-carboxyethyl)spermidine + 2 H(+) <=> NAD(+) + spermine monoaldehyde + H2O [cytoplasm]
- RE2346 (RE2346C): 4-Hydroperoxy-2-nonenal <=> (E)-4-oxonon-2-enal + H2O [cytoplasm]
- RE2360 (RE2360C): acetyl-CoA + leukotriene E4 + H(+) <=> CoA + N-Acetyl-leukotriene E4 [cytoplasm]
- RE2360 (RE2360N): acetyl-CoA + leukotriene E4 + H(+) <=> CoA + N-Acetyl-leukotriene E4 [nucleus]. Genes: I79_013960
- RE2373 (RE2373C): Alpha-tocopheryl quinone <=> 8alpha-hydroxytocopherone [cytoplasm]
- RE2375 (RE2375C): 5,6-epoxy-alpha-tocopheryl quinone + H2O2 <=> 7,8-epoxy-8alpha-hydroperoxytocopherone + H2O [cytoplasm]
- RE2377 (RE2377C): 2,3-epoxy-alpha-tocopheryl quinone + H2O2 <=> 4alpha,5-epoxy-8alpha-hydroperoxytocopherone + H2O [cytoplasm]
- RE2382 (RE2382R): NADPH + Gamma-Tocopherol + O2 => NADP(+) + 13'-hydroxy-gama-tocopherol + H2O [endoplasmic reticulum]. Genes: (Por and LOC100774306) or (Por and LOC100761725) or (Por and LOC100772743)
- RE2382 (RE2382C): NADPH + Gamma-Tocopherol + O2 => NADP(+) + 13'-hydroxy-gama-tocopherol + H2O [cytoplasm]
- RE2383 (RE2383R): 2 NADPH + 2 H(+) + 2 O2 + 13-hydroxy-alpha-tocopherol => 2 NADP(+) + 13'-carboxy-alpha-tocopherol + 3 H2O [endoplasmic reticulum]. Genes: (Por and LOC100774306) or (Por and LOC100761725) or (Por and LOC100772743)
- RE2383 (RE2383C): 2 NADPH + 2 H(+) + 2 O2 + 13-hydroxy-alpha-tocopherol => 2 NADP(+) + 13'-carboxy-alpha-tocopherol + 3 H2O [cytoplasm]
